A KEGG organism pathway
Organism: Candidatus Blochmannia vicinus (nom. nud.) (Prokaryotes > Bacteria > Enterobacteria > Blochmanniella)
The steps and any description are KEGG's general ones. This genome's genes are matched to them by orthology.

## Reactions
  Succinate + Quinone => Fumarate + Hydroquinone. Quinone + Succinate <=> Hydroquinone + Fumarate (R02164, EC 1.3.5.1). Catalysed by succinate dehydrogenase flavoprotein subunit: sdhA (M9408_03265); succinate dehydrogenase iron-sulfur subunit: M9408_03270; succinate dehydrogenase cytochrome b subunit: sdhC (M9408_03255); succinate dehydrogenase membrane anchor subunit: sdhD (M9408_03260).
  Ubiquinone + NADH + H+ => Ubiquinol + NAD+. Ubiquinone + NADH + H+ + 4 H+ <=> Ubiquinol + NAD+ + 4 H+ (R11945, EC 7.1.1.2). Catalysed by NADH-quinone oxidoreductase subunit A: ndhC (M9408_00820); NADH-quinone oxidoreductase subunit E: nuoE (M9408_00805); NADH-quinone oxidoreductase subunit F: nuoF (M9408_00800); NADH-quinone oxidoreductase subunit G: nuoG (M9408_00795); NADH-quinone oxidoreductase subunit H: nuoH (M9408_00790); NADH-quinone oxidoreductase subunit I: nuoI (M9408_00785); NADH-quinone oxidoreductase subunit J: nuoJ (M9408_00780); NADH-quinone oxidoreductase subunit K: nuoK (M9408_00775); NADH-quinone oxidoreductase subunit L: nuoL (M9408_00770); NADH-quinone oxidoreductase subunit M: nuoM (M9408_00765); NADH-quinone oxidoreductase subunit N: nuoN (M9408_00760); NADH-quinone oxidoreductase subunit C/D: nuoC (M9408_00810).

## Other genes on the map
  M9408_00815: NADH-quinone oxidoreductase subunit
  cyoE (M9408_02805): heme o synthase [K02257; EC 2.5.1.141]
  cyoD (M9408_02810): cytochrome o ubiquinol oxidase subunit IV [K02300]
  cyoC (M9408_02815): cytochrome o ubiquinol oxidase subunit III [K02299]
  cyoB (M9408_02820): cytochrome o ubiquinol oxidase subunit I [K02298; EC 7.1.1.3]
  cyoA (M9408_02825): ubiquinol oxidase subunit II [K02297; EC 7.1.1.3]
  atpA (M9408_01590): F0F1 ATP synthase subunit alpha [K02111; EC 7.1.2.2, 7.2.2.1]
  atpD (M9408_01600): F0F1 ATP synthase subunit beta [K02112; EC 7.1.2.2, 7.2.2.1]
  atpG (M9408_01595): F0F1 ATP synthase subunit gamma [K02115]
  M9408_01585: F0F1 ATP synthase subunit delta [K02113]
  M9408_01605: F0F1 ATP synthase subunit epsilon [K02114]
  atpB (M9408_01570): F0F1 ATP synthase subunit [K02108]
  atpF (M9408_01580): F0F1 ATP synthase subunit [K02109]
  atpE (M9408_01575): F0F1 ATP synthase subunit [K02110]

This pathway is Oxidative phosphorylation - Candidatus Blochmannia vicinus (nom. nud.).
KEGG pathway bvx00190
Class: Metabolism > Energy metabolism

## Modules complete in this genome
  NADH:quinone oxidoreductase, prokaryotes (M00144)
  Succinate dehydrogenase, prokaryotes (M00149)
  Cytochrome o ubiquinol oxidase (M00417)
  F-type ATPase, prokaryotes and chloroplasts (M00157)
